Lysine biosynthesis - Emticicia oligotrophica
KEGG pathway eol00300
Organism: Emticicia oligotrophica (Prokaryotes > Bacteria > Bacteroidota > Emticicia)
Genes are placed on KEGG's reference pathway by orthology. The organism may not use every step.
Only part of this genome's gene assignments is listed here.
Class: Metabolism > Amino acid metabolism

Lysine biosynthesis, succinyl-DAP pathway, aspartate => lysine (module M00016, partly present):
Step 1: L-Aspartate => 4-Phospho-L-aspartate. ATP + L-Aspartate <=> ADP + 4-Phospho-L-aspartate (R00480, EC 2.7.2.4). Catalysed by aspartate kinase: Emtol_1830; bifunctional aspartokinase / homoserine dehydrogenase 1: Emtol_3688.
Step 2: 4-Phospho-L-aspartate => L-Aspartate 4-semialdehyde. L-Aspartate 4-semialdehyde + Orthophosphate + NADP+ <=> 4-Phospho-L-aspartate + NADPH + H+ (R02291, EC 1.2.1.11). Catalysed by aspartate-semialdehyde dehydrogenase: Emtol_2166.
Step 3: L-Aspartate 4-semialdehyde => (2S,4S)-4-Hydroxy-2,3,4,5-tetrahydrodipicolinate. L-Aspartate 4-semialdehyde + Pyruvate <=> (2S,4S)-4-Hydroxy-2,3,4,5-tetrahydrodipicolinate + H2O (R10147, EC 4.3.3.7). Catalysed by 4-hydroxy-tetrahydrodipicolinate synthase: Emtol_2694, Emtol_4029.
Step 4: (2S,4S)-4-Hydroxy-2,3,4,5-tetrahydrodipicolinate => 2,3,4,5-Tetrahydrodipicolinate. 2,3,4,5-Tetrahydrodipicolinate + NAD+ + H2O <=> (2S,4S)-4-Hydroxy-2,3,4,5-tetrahydrodipicolinate + NADH + H+ (R04198, EC 1.17.1.8). Catalysed by 4-hydroxy-tetrahydrodipicolinate reductase: Emtol_3751. Alternatively: 2,3,4,5-Tetrahydrodipicolinate + NADP+ + H2O <=> (2S,4S)-4-Hydroxy-2,3,4,5-tetrahydrodipicolinate + NADPH + H+ (R04199, EC 1.17.1.8). Catalysed by 4-hydroxy-tetrahydrodipicolinate reductase: Emtol_3751.
Step 5: 2,3,4,5-Tetrahydrodipicolinate => N-Succinyl-2-L-amino-6-oxoheptanedioate. Succinyl-CoA + 2,3,4,5-Tetrahydrodipicolinate + H2O <=> CoA + N-Succinyl-2-L-amino-6-oxoheptanedioate (R04365, EC 2.3.1.117). Catalysed by 2,3,4,5-tetrahydropyridine-2,6-dicarboxylate N-succinyltransferase: Emtol_4201.
Step 6: N-Succinyl-2-L-amino-6-oxoheptanedioate <=> N-Succinyl-LL-2,6-diaminoheptanedioate. N-Succinyl-LL-2,6-diaminoheptanedioate + 2-Oxoglutarate <=> N-Succinyl-2-L-amino-6-oxoheptanedioate + L-Glutamate (R04475, EC 2.6.1.17). Catalysed by acetylornithine/N-succinyldiaminopimelate aminotransferase: Emtol_1771.
Step 7: N-Succinyl-LL-2,6-diaminoheptanedioate => LL-2,6-Diaminoheptanedioate. Reaction R02734.
Step 8: LL-2,6-Diaminoheptanedioate <=> meso-2,6-Diaminoheptanedioate (R02735, EC 5.1.1.7). Catalysed by diaminopimelate epimerase: Emtol_3630.
Step 9: meso-2,6-Diaminoheptanedioate => L-Lysine. meso-2,6-Diaminoheptanedioate <=> L-Lysine + CO2 (R00451, EC 4.1.1.20). Catalysed by diaminopimelate decarboxylase: Emtol_3068.

Further reactions:
* meso-2,6-Diaminoheptanedioate => UDP-N-acetylmuramoyl-L-alanyl-gamma-D-glutamyl-meso-2,6-diaminopimelate. ATP + UDP-N-acetylmuramoyl-L-alanyl-D-glutamate + meso-2,6-Diaminoheptanedioate <=> ADP + Orthophosphate + UDP-N-acetylmuramoyl-L-alanyl-gamma-D-glutamyl-meso-2,6-diaminopimelate (R02788, EC 6.3.2.13). Catalysed by UDP-N-acetylmuramoyl-L-alanyl-D-glutamate--2,6-diaminopimelate ligase: Emtol_1769.
* UDP-N-acetylmuramoyl-L-alanyl-gamma-D-glutamyl-meso-2,6-diaminopimelate => UDP-N-acetylmuramoyl-L-alanyl-D-glutamyl-6-carboxy-L-lysyl-D-alanyl-D-alanine. ATP + UDP-N-acetylmuramoyl-L-alanyl-gamma-D-glutamyl-meso-2,6-diaminopimelate + D-Alanyl-D-alanine <=> ADP + Orthophosphate + UDP-N-acetylmuramoyl-L-alanyl-D-glutamyl-6-carboxy-L-lysyl-D-alanyl-D-alanine (R04617, EC 6.3.2.10). Catalysed by Alr-MurF fusion protein: Emtol_2810; UDP-N-acetylmuramoyl-tripeptide--D-alanyl-D-alanine ligase: Emtol_2100.
* L-Homoserine <=> L-Aspartate 4-semialdehyde. L-Homoserine + NAD+ <=> L-Aspartate 4-semialdehyde + NADH + H+ (R01773, EC 1.1.1.3). Catalysed by bifunctional aspartokinase / homoserine dehydrogenase 1: Emtol_3688.
* L-Homoserine <=> L-Aspartate 4-semialdehyde. L-Homoserine + NADP+ <=> L-Aspartate 4-semialdehyde + NADPH + H+ (R01775, EC 1.1.1.3). Catalysed by bifunctional aspartokinase / homoserine dehydrogenase 1: Emtol_3688.
